Pathway: Pinene, camphor and geraniol degradation - Pectobacterium cacticida
KEGG pathway pcac00907
Organism: Pectobacterium cacticida (Prokaryotes > Bacteria > Enterobacteria > Pectobacterium)
Derived from the reference map by orthology, which does not show that the pathway is active here.
Class: Metabolism > Metabolism of terpenoids and polyketides

Reactions:
- Geraniol => Geranial. Geraniol + NADP+ <=> Geranial + NADPH + H+ (R03581, EC 1.1.1.183). Catalysed by alcohol/geraniol dehydrogenase (NADP+): OI450_12875.
- Nerol => cis-Citral. Nerol + NADP+ <=> cis-Citral + NADPH + H+ (R08083, EC 1.1.1.183). Catalysed by alcohol/geraniol dehydrogenase (NADP+): OI450_12875.
